# Cytoskeleton organisation > microtubular network > microtubule Tubulin heterodimer formation > Augmin gamma-Tubulin Ring Complex recruiting complex > component AUG1

Organism: Selaginella moellendorffii
Source: MapMan bin assignment (PLAZA 5.0)

Genes assigned to this bin (1):
- SMO118G0157

Identifier: 20.1.2.2.1
Parent bin: Cytoskeleton organisation > microtubular network > microtubule Tubulin heterodimer formation > Augmin gamma-Tubulin Ring Complex recruiting complex
